Organism: Candidatus Desulforudis audaxviator MP104C. Proteins placed by automatic annotation (unreviewed entries).

Sub-pathway: 7,8-dihydroneopterin triphosphate from GTP
Step 1 of 1: GTP cyclohydrolase I (EC 3.5.4.16). Genes: folE (Daud_1233, B1I3V9)
  GTP + H2O = 7,8-dihydroneopterin 3'-triphosphate + formate + H(+) [RHEA:17473]

Pathway: 7,8-dihydroneopterin triphosphate biosynthesis (cofactor biosynthesis) in Candidatus Desulforudis audaxviator MP104C.
